EMBL GEMs Psychromonas ingrahamii 37: Fatty acid activation
Organism: Psychromonas ingrahamii 37
3 reactions and 2 genes.
The model file names no subsystems; reactions are grouped by the subsystem or pathway that their identifiers have in BiGG, VMH, KEGG or MetaCyc, so a group may be only a fragment of its pathway.

reaction | equation | compartment | EC | gene rule | PMID
Fatty acid  CoA ligase  hexadecanoate | ATP + CoA + Hexadecanoate (n-C16:0) -> AMP + Palmitoyl-CoA (n-C16:0CoA) + Diphosphate | cytosol | 6.2.1.3 | WP_011770324.1 or WP_011770882.1 | -
Fatty acid  CoA ligase  hexadecenoate | ATP + CoA + Hexadecenoate (n-C16:1) -> AMP + Hexadecenoyl-CoA (n-C16:1CoA) + Diphosphate | cytosol | - | WP_011770324.1 | -
Fatty acid  CoA ligase  octadecenoate | ATP + CoA + Octadecenoate (n-C18:1) -> AMP + Octadecenoyl-CoA (n-C18:1CoA) + Diphosphate | cytosol | - | WP_011770324.1 | -